Protein homeostasis > proteolysis > metallopeptidase activities > M48 families > zinc metalloprotease (STE24)
Spirodela polyrhiza, MapMan bin assignment (PLAZA 5.0)

Identifier: 19.4.5.5.2
Parent bin: Protein homeostasis > proteolysis > metallopeptidase activities > M48 families

Genes assigned to this bin (1):
- Spipo17G0008900
